Sorghum bicolor: enzymatic reactions outside pathways, EC 3.6 (part 10 of 14)

Source: SorghumCyc

Reactions (part 10 of 14):
   (continued) encoded by Sb03g031120.1 (SB03G031120.1)
   enzyme: dynamin-related protein 1A, putative, expressed, encoded by Sb03g031260.1 (SB03G031260.1), Sb02g012940.1 (SB02G012940.1), Sb01g010240.1 (SB01G010240.1), Sb01g010240.2 (SB01G010240.2), Sb01g028560.1 (SB01G028560.1), Sb09g027960.1 (SB09G027960.1)
   enzyme: methionyl-tRNA formyltransferase, putative, expressed, encoded by Sb03g031530.1 (SB03G031530.1)
   enzyme: UL36 very large tegument protein, putative, expressed, encoded by Sb03g031600.1 (SB03G031600.1)
   enzyme: 60S ribosomal protein L28, putative, expressed, encoded by Sb03g032450.1 (SB03G032450.1), Sb09g027060.1 (SB09G027060.1), Sb09g027060.2 (SB09G027060.2)
   enzyme: alpha-amylase isozyme 3D precursor, putative, expressed, encoded by Sb03g032830.1 (SB03G032830.1), Sb02g023250.1 (SB02G023250.1), Sb02g023790.1 (SB02G023790.1), Sb02g026610.1 (SB02G026610.1), Sb02g026620.1 (SB02G026620.1), Sb07g023010.1 (SB07G023010.1), Sb07g023020.1 (SB07G023020.1), Sb07g023020.2 (SB07G023020.2), Sb06g015110.1 (SB06G015110.1), Sb04g034140.1 (SB04G034140.1), Sb04g034150.1 (SB04G034150.1)
   enzyme: elongation factor 2, putative, expressed, encoded by Sb03g033210.1 (SB03G033210.1), Sb03g034200.1 (SB03G034200.1), Sb01g002040.1 (SB01G002040.1), Sb01g002040.2 (SB01G002040.2), Sb0525s002010.1 (SB0525S002010.1)
   enzyme: 40S ribosomal protein S24, putative, expressed, encoded by Sb03g033230.1 (SB03G033230.1), Sb10g021950.1 (SB10G021950.1), Sb04g008130.1 (SB04G008130.1)
   enzyme: auxin response factor 23, putative, expressed, encoded by Sb03g033260.1 (SB03G033260.1), Sb01g043110.1 (SB01G043110.1), Sb01g014370.1 (SB01G014370.1), Sb01g014400.1 (SB01G014400.1), Sb01g014410.1 (SB01G014410.1), Sb01g014420.1 (SB01G014420.1), Sb01g014430.1 (SB01G014430.1), Sb01g014440.1 (SB01G014440.1), Sb01g014480.1 (SB01G014480.1), Sb01g014490.1 (SB01G014490.1), Sb01g014595.1 (SB01G014595.1), Sb09g011040.1 (SB09G011040.1), Sb08g019900.1 (SB08G019900.1), Sb08g019920.1 (SB08G019920.1), Sb08g019930.1 (SB08G019930.1), Sb08g023200.1 (SB08G023200.1), Sb06g002075.1 (SB06G002075.1), Sb05g006090.1 (SB05G006090.1)
   enzyme: 50S ribosomal protein L20, putative, expressed, encoded by Sb03g033790.1 (SB03G033790.1), Sb09g026330.1 (SB09G026330.1)
   enzyme: RAB, member of RAS oncogene family-like 3, putative, expressed, encoded by Sb01g041370.1 (SB01G041370.1), Sb01g026590.1 (SB01G026590.1)
   enzyme: ATP binding protein, putative, expressed, encoded by Sb03g033850.1 (SB03G033850.1), Sb03g033850.2 (SB03G033850.2), Sb03g034500.1 (SB03G034500.1), Sb02g004020.1 (SB02G004020.1), Sb02g033530.1 (SB02G033530.1), Sb10g025350.1 (SB10G025350.1), Sb06g002780.1 (SB06G002780.1), Sb04g035150.1 (SB04G035150.1)
   enzyme: NHP2-like protein 1, putative, expressed, encoded by Sb01g041420.1 (SB01G041420.1), Sb01g047920.1 (SB01G047920.1)
   enzyme: tryptophanyl-tRNA synthetase, putative, expressed, encoded by Sb03g034270.1 (SB03G034270.1), Sb08g017220.1 (SB08G017220.1)
   enzyme: 50S ribosomal protein L13, chloroplast precursor, putative, expressed, encoded by Sb03g034620.1 (SB03G034620.1)
   enzyme: GTP-binding protein typA/bipA, putative, expressed, encoded by Sb03g034790.1 (SB03G034790.1)
   enzyme: aspartate aminotransferase, chloroplast precursor, putative, expressed, encoded by Sb03g035220.1 (SB03G035220.1), Sb03g035220.2 (SB03G035220.2), Sb03g044870.1 (SB03G044870.1), Sb03g044880.1 (SB03G044880.1), Sb03g044890.1 (SB03G044890.1), Sb03g044900.1 (SB03G044900.1), Sb02g042570.1 (SB02G042570.1), Sb01g020075.1 (SB01G020075.1), Sb10g007815.1 (SB10G007815.1), Sb01g027753.1 (SB01G027753.1), Sb06g018300.1 (SB06G018300.1), Sb01g035630.1 (SB01G035630.1), Sb04g002893.1 (SB04G002893.1), Sb04g008560.1 (SB04G008560.1), Sb04g008560.2 (SB04G008560.2), Sb04g020306.1 (SB04G020306.1), Sb04g036060.1 (SB04G036060.1), Sb04g036060.2 (SB04G036060.2)
   enzyme: import inner membrane translocase subunit TIM50, mitochondrial precursor, putative, expressed, encoded by Sb03g035300.1 (SB03G035300.1), Sb09g025350.1 (SB09G025350.1)
   enzyme: zinc finger A20 domain-containing protein 2, putative, expressed, encoded by Sb03g035600.1 (SB03G035600.1), Sb02g003915.1 (SB02G003915.1), Sb02g003915.2 (SB02G003915.2), Sb02g028240.1 (SB02G028240.1), Sb01g005640.1 (SB01G005640.1), Sb10g024060.1 (SB10G024060.1), Sb10g024060.2 (SB10G024060.2), Sb07g021360.1 (SB07G021360.1), Sb07g021370.1 (SB07G021370.1), Sb07g021380.1 (SB07G021380.1), Sb07g027940.1 (SB07G027940.1), Sb04g006530.1 (SB04G006530.1), Sb04g006530.2 (SB04G006530.2), Sb04g021610.1 (SB04G021610.1)
   enzyme: CSLC9 - cellulose synthase-like family C, expressed, encoded by Sb03g035660.1 (SB03G035660.1), Sb02g002090.1 (SB02G002090.1), Sb02g012870.1 (SB02G012870.1), Sb02g031140.1 (SB02G031140.1), Sb01g045850.1 (SB01G045850.1), Sb02g040200.1 (SB02G040200.1), Sb01g006820.1 (SB01G006820.1), Sb01g022320.1 (SB01G022320.1), Sb10g005340.1 (SB10G005340.1), Sb10g008206.1 (SB10G008206.1), Sb10g024640.1 (SB10G024640.1), Sb09g025260.1 (SB09G025260.1), Sb07g007890.1 (SB07G007890.1), Sb07g021300.1 (SB07G021300.1), Sb06g021760.1 (SB06G021760.1), Sb04g006260.1 (SB04G006260.1), Sb04g028070.1 (SB04G028070.1)
   enzyme: nucleic acid binding protein, putative, expressed, encoded by Sb03g035850.1 (SB03G035850.1)
   enzyme: ribosome, encoded by Sb03g035855.1 (SB03G035855.1), Sb02g011975.1 (SB02G011975.1), Sb02g039950.1 (SB02G039950.1), Sb01g006450.1 (SB01G006450.1), Sb01g014080.1 (SB01G014080.1), Sb10g014041.1 (SB10G014041.1), Sb10g028490.1 (SB10G028490.1), Sb09g001895.1 (SB09G001895.1), Sb01g028120.1 (SB01G028120.1), Sb09g023900.1 (SB09G023900.1), Sb08g023025.1 (SB08G023025.1), Sb07g026082.1 (SB07G026082.1), Sb06g001820.1 (SB06G001820.1), Sb06g021620.1 (SB06G021620.1), Sb01g033056.1 (SB01G033056.1), Sb06g034013.1 (SB06G034013.1), Sb05g003495.1 (SB05G003495.1), Sb05g017061.1 (SB05G017061.1), Sb05g019853.1 (SB05G019853.1), Sb05g022750.1 (SB05G022750.1), Sb05g022760.1 (SB05G022760.1), Sb04g031525.1 (SB04G031525.1), Sb04g032230.1 (SB04G032230.1), Sb03g002190.1 (SB03G002190.1)
   enzyme: YDG/SRA domain containing protein, encoded by Sb03g035910.1 (SB03G035910.1), Sb03g037660.1 (SB03G037660.1), Sb03g044580.1 (SB03G044580.1), Sb02g006620.1 (SB02G006620.1), Sb02g010210.1 (SB02G010210.1), Sb02g022936.1 (SB02G022936.1), Sb02g036590.1 (SB02G036590.1), Sb09g019060.1 (SB09G019060.1), Sb09g024010.1 (SB09G024010.1), Sb08g001570.1 (SB08G001570.1), Sb07g019850.1 (SB07G019850.1), Sb07g019860.1 (SB07G019860.1), Sb07g019863.1 (SB07G019863.1), Sb07g023560.1 (SB07G023560.1), Sb06g001340.1 (SB06G001340.1), Sb06g024160.1 (SB06G024160.1), Sb06g024190.1 (SB06G024190.1), Sb04g030350.1 (SB04G030350.1), Sb04g033260.1 (SB04G033260.1)
   enzyme: ER degradation-enhancing alpha-mannosidase-like 1, putative, expressed, encoded by Sb03g036080.1 (SB03G036080.1), Sb04g028330.1 (SB04G028330.1)
   enzyme: CC-NBS-LRR resistance protein MLA13, putative, encoded by Sb03g036150.1 (SB03G036150.1), Sb02g004900.1 (SB02G004900.1), Sb02g038425.1 (SB02G038425.1), Sb10g004020.1 (SB10G004020.1), Sb10g028720.1 (SB10G028720.1), Sb10g028730.1 (SB10G028730.1), Sb09g001800.1 (SB09G001800.1), Sb01g028490.1 (SB01G028490.1), Sb08g017060.1 (SB08G017060.1), Sb05g005853.1 (SB05G005853.1), Sb05g005910.1 (SB05G005910.1), Sb05g005940.1 (SB05G005940.1), Sb05g005950.1 (SB05G005950.1)
   enzyme: NB-ARC domain containing protein, encoded by Sb03g036450.1 (SB03G036450.1), Sb08g002350.1 (SB08G002350.1), Sb08g002390.1 (SB08G002390.1), Sb08g002410.1 (SB08G002410.1)
   enzyme: 40S ribosomal protein S25, putative, expressed, encoded by Sb03g036900.1 (SB03G036900.1), Sb03g036910.1 (SB03G036910.1), Sb03g038310.1 (SB03G038310.1)
   enzyme: tyrosyl-DNA phosphodiesterase 1, putative, expressed, encoded by Sb03g036990.1 (SB03G036990.1), Sb02g035170.1 (SB02G035170.1), Sb02g035170.2 (SB02G035170.2), Sb02g035170.3 (SB02G035170.3), Sb02g035180.1 (SB02G035180.1), Sb09g024530.1 (SB09G024530.1)
   enzyme: 50S ribosomal protein L34, chloroplast precursor, putative, expressed, encoded by Sb03g037400.1 (SB03G037400.1), Sb03g037400.2 (SB03G037400.2)
   enzyme: VQ motif family protein, expressed, encoded by Sb03g037575.1 (SB03G037575.1), Sb01g046040.1 (SB01G046040.1), Sb04g027600.1 (SB04G027600.1)
   enzyme: ZnF_RBZ domain protein, putative, expressed, encoded by Sb03g037900.1 (SB03G037900.1), Sb01g015240.1 (SB01G015240.1), Sb01g015240.2 (SB01G015240.2), Sb09g023800.1 (SB09G023800.1)
   enzyme: senescence-associated protein 5, putative, expressed, encoded by Sb01g050590.1 (SB01G050590.1), Sb02g025180.1 (SB02G025180.1), Sb01g017780.1 (SB01G017780.1), Sb10g009940.1 (SB10G009940.1), Sb10g022610.1 (SB10G022610.1), Sb10g025930.1 (SB10G025930.1), Sb09g002180.1 (SB09G002180.1), Sb09g002270.1 (SB09G002270.1), Sb07g009360.1 (SB07G009360.1), Sb07g021870.1 (SB07G021870.1), Sb07g023260.1 (SB07G023260.1), Sb04g007710.1 (SB04G007710.1), Sb04g029140.1 (SB04G029140.1)
   enzyme: methionyl-tRNA synthetase, putative, expressed, encoded by Sb03g038230.1 (SB03G038230.1), Sb03g038230.2 (SB03G038230.2), Sb01g042830.1 (SB01G042830.1), Sb01g043330.1 (SB01G043330.1), Sb04g029070.1 (SB04G029070.1)
   enzyme: 40S ribosomal protein S23, putative, expressed, encoded by Sb03g039010.1 (SB03G039010.1), Sb01g003410.1 (SB01G003410.1), Sb09g022840.1 (SB09G022840.1)
   enzyme: PEThy, putative, expressed, encoded by Sb03g039270.1 (SB03G039270.1)
   enzyme: 50S ribosomal protein L17, putative, expressed, encoded by Sb03g039290.1 (SB03G039290.1), Sb01g003690.1 (SB01G003690.1), Sb04g028870.1 (SB04G028870.1)
   enzyme: 60S ribosomal protein L36-2, putative, expressed, encoded by Sb03g039390.1 (SB03G039390.1), Sb01g003200.1 (SB01G003200.1), Sb09g022570.1 (SB09G022570.1), Sb09g022570.2 (SB09G022570.2)
   enzyme: 60S ribosomal protein L10a-1, putative, expressed, encoded by Sb03g040550.1 (SB03G040550.1), Sb03g040550.2 (SB03G040550.2), Sb02g012010.1 (SB02G012010.1), Sb07g024200.1 (SB07G024200.1), Sb07g024210.1 (SB07G024210.1)
   enzyme: alanyl-tRNA aminoacylation, encoded by Sb03g041025.1 (SB03G041025.1), Sb01g021216.1 (SB01G021216.1), Sb09g008037.1 (SB09G008037.1), Sb06g000746.1 (SB06G000746.1)
   enzyme: amino acid permease 6, putative, expressed, encoded by Sb03g041580.1 (SB03G041580.1)
   enzyme: 40S ribosomal protein S8, putative, expressed, encoded by Sb01g042150.1 (SB01G042150.1), Sb07g021640.1 (SB07G021640.1), Sb06g004770.1 (SB06G004770.1), Sb04g028530.1 (SB04G028530.1)
   enzyme: 60S ribosomal protein L5-2, putative, expressed, encoded by Sb03g042604.1 (SB03G042604.1), Sb01g048270.1 (SB01G048270.1)
   enzyme: 50S ribosomal protein L13, putative, expressed, encoded by Sb03g042670.1 (SB03G042670.1)
   enzyme: PSRP4, putative, expressed, encoded by Sb03g043130.1 (SB03G043130.1)
   enzyme: TPR Domain containing protein, expressed, encoded by Sb03g043170.1 (SB03G043170.1), Sb01g029925.1 (SB01G029925.1)
   enzyme: thiol protease aleurain precursor, putative, expressed, encoded by Sb03g043220.1 (SB03G043220.1), Sb03g047290.1 (SB03G047290.1), Sb02g011230.1 (SB02G011230.1), Sb02g025920.1 (SB02G025920.1), Sb02g025930.1 (SB02G025930.1), Sb02g025930.2 (SB02G025930.2), Sb02g028840.1 (SB02G028840.1), Sb02g028850.1 (SB02G028850.1), Sb02g029890.1 (SB02G029890.1), Sb02g033270.1 (SB02G033270.1), Sb02g041210.1 (SB02G041210.1), Sb02g041230.1 (SB02G041230.1), Sb02g041240.1 (SB02G041240.1), Sb02g042270.1 (SB02G042270.1), Sb01g005350.1 (SB01G005350.1), Sb01g007820.1 (SB01G007820.1), Sb10g009830.1 (SB10G009830.1), Sb10g009840.1 (SB10G009840.1), Sb10g009850.1 (SB10G009850.1), Sb10g027570.1 (SB10G027570.1), Sb10g027980.1 (SB10G027980.1), Sb10g027990.1 (SB10G027990.1), Sb10g028000.1 (SB10G028000.1), Sb10g028010.1 (SB10G028010.1), Sb09g000960.1 (SB09G000960.1), Sb01g048450.1 (SB01G048450.1), Sb01g048450.2 (SB01G048450.2), Sb09g024940.1 (SB09G024940.1), Sb01g048450.3 (SB01G048450.3), Sb07g002740.1 (SB07G002740.1), Sb07g024430.1 (SB07G024430.1), Sb07g026400.1 (SB07G026400.1), Sb06g000780.1 (SB06G000780.1), Sb06g002110.1 (SB06G002110.1), Sb06g002130.1 (SB06G002130.1), Sb06g002140.1 (SB06G002140.1), Sb01g032090.1 (SB01G032090.1), Sb06g002150.1 (SB06G002150.1), Sb06g002160.1 (SB06G002160.1), Sb06g002170.1 (SB06G002170.1), Sb06g005410.1 (SB06G005410.1), Sb06g010850.1 (SB06G010850.1), Sb06g011681.1 (SB06G011681.1), Sb01g032940.1 (SB01G032940.1), Sb01g032940.2 (SB01G032940.2), Sb01g032950.1 (SB01G032950.1), Sb01g032960.1 (SB01G032960.1), Sb01g032970.1 (SB01G032970.1), Sb01g032980.1 (SB01G032980.1), Sb01g032990.1 (SB01G032990.1), Sb01g033015.1 (SB01G033015.1), Sb01g033420.1 (SB01G033420.1), Sb06g030800.1 (SB06G030800.1), Sb06g030800.2 (SB06G030800.2), Sb06g030800.3 (SB06G030800.3), Sb06g032320.1 (SB06G032320.1), Sb01g033520.1 (SB01G033520.1), Sb06g032360.1 (SB06G032360.1), Sb05g003970.1 (SB05G003970.1), Sb05g005530.1 (SB05G005530.1), Sb05g013840.1 (SB05G013840.1), Sb05g021550.1 (SB05G021550.1), Sb04g017830.1 (SB04G017830.1), Sb04g029950.1 (SB04G029950.1), Sb04g029960.1 (SB04G029960.1)
   enzyme: tetratricopeptide repeat protein 1, putative, expressed, encoded by Sb03g043223.1 (SB03G043223.1)
   enzyme: dolichyl-diphosphooligosaccharide--protein glycosyltransferase 63 kDasubunit precursor, putative, expressed, encoded by Sb03g043460.1 (SB03G043460.1)
   enzyme: dynamin-related protein 3A, putative, expressed, encoded by Sb03g044010.1 (SB03G044010.1), Sb06g012270.1 (SB06G012270.1)
   enzyme: 50S ribosomal protein L27, chloroplast precursor, putative, expressed, encoded by Sb03g044280.1 (SB03G044280.1), Sb09g025720.1 (SB09G025720.1), Sb07g005640.1 (SB07G005640.1)
   enzyme: 60S ribosomal protein L13-2, putative, expressed, encoded by Sb03g044290.1 (SB03G044290.1), Sb09g005460.1 (SB09G005460.1), Sb09g028960.1 (SB09G028960.1)
   enzyme: tRNA (guanine-N(1)-)-methyltransferase, putative, expressed, encoded by Sb03g044640.1 (SB03G044640.1)
   enzyme: src2-like protein, putative, expressed, encoded by Sb03g045000.1 (SB03G045000.1)
   enzyme: 40S ribosomal protein S10, putative, expressed, encoded by Sb03g046750.1 (SB03G046750.1), Sb06g016800.1 (SB06G016800.1)
   enzyme: mitochondrial RNA-splicing protein MRS3, putative, expressed, encoded by Sb03g046920.1 (SB03G046920.1)
   enzyme: alanine aminotransferase 2, putative, expressed, encoded by Sb02g000780.1 (SB02G000780.1), Sb02g000780.2 (SB02G000780.2), Sb02g025480.1 (SB02G025480.1), Sb02g025480.2 (SB02G025480.2), Sb02g039340.1 (SB02G039340.1), Sb01g023740.1 (SB01G023740.1), Sb01g023750.1 (SB01G023750.1), Sb01g023750.2 (SB01G023750.2), Sb01g023750.3 (SB01G023750.3), Sb01g023750.4 (SB01G023750.4), Sb01g023750.5 (SB01G023750.5)
   enzyme: phytosulfokines 4 precursor, putative, expressed, encoded by Sb02g001950.1 (SB02G001950.1)
   enzyme: EMB2219, putative, expressed, encoded by Sb02g002480.1 (SB02G002480.1), Sb02g002480.2 (SB02G002480.2), Sb02g002530.1 (SB02G002530.1)
   enzyme: GYF domain containing protein, expressed, encoded by Sb02g002600.1 (SB02G002600.1)
   enzyme: PH domain containing protein, expressed, encoded by Sb02g002610.1 (SB02G002610.1), Sb01g012500.1 (SB01G012500.1), Sb01g012500.2 (SB01G012500.2)
   enzyme: 9-cis-epoxycarotenoid dioxygenase 2, putative, expressed, encoded by Sb02g003230.1 (SB02G003230.1), Sb02g003240.1 (SB02G003240.1), Sb02g003730.1 (SB02G003730.1), Sb01g047540.1 (SB01G047540.1), Sb01g047560.1 (SB01G047560.1), Sb01g013520.1 (SB01G013520.1), Sb01g019490.1 (SB01G019490.1), Sb09g023590.1 (SB09G023590.1), Sb07g025100.1 (SB07G025100.1), Sb04g030640.1 (SB04G030640.1), Sb04g030640.2 (SB04G030640.2)
   enzyme: SRP40, C-terminal domain containing protein, expressed, encoded by Sb02g003310.1 (SB02G003310.1), Sb02g011330.1 (SB02G011330.1), Sb02g040260.1 (SB02G040260.1), Sb01g019710.1 (SB01G019710.1), Sb08g021440.1 (SB08G021440.1), Sb08g021440.2 (SB08G021440.2), Sb08g021440.3 (SB08G021440.3), Sb07g005510.1 (SB07G005510.1), Sb07g024400.1 (SB07G024400.1), Sb01g034120.1 (SB01G034120.1), Sb01g037260.1 (SB01G037260.1)
   enzyme: valyl-tRNA synthetase, putative, expressed, encoded by Sb02g003650.1 (SB02G003650.1)
   enzyme: ribosomal protein S16, encoded by Sb02g003795.1 (SB02G003795.1)
   enzyme: 3-5-exoribonuclease/ RNA binding protein, putative, expressed, encoded by Sb02g003900.1 (SB02G003900.1), Sb04g026110.1 (SB04G026110.1)
   enzyme: 40S ribosomal protein S18, putative, encoded by Sb02g004110.1 (SB02G004110.1), Sb01g005360.1 (SB01G005360.1)
   enzyme: 60S ribosomal protein L4, putative, expressed, encoded by Sb02g004510.1 (SB02G004510.1), Sb02g004510.2 (SB02G004510.2), Sb01g005210.1 (SB01G005210.1), Sb01g005220.1 (SB01G005220.1)
   enzyme: BHLH transcription factor, putative, encoded by Sb02g004570.1 (SB02G004570.1), Sb02g024750.1 (SB02G024750.1), Sb01g005130.1 (SB01G005130.1), Sb10g005650.1 (SB10G005650.1), Sb04g035890.1 (SB04G035890.1)
   enzyme: interferon-induced guanylate-binding protein 2, putative, expressed, encoded by Sb02g004623.1 (SB02G004623.1), Sb01g005180.1 (SB01G005180.1), Sb09g028440.1 (SB09G028440.1), Sb07g001240.1 (SB07G001240.1)
   enzyme: 40S ribosomal protein S15, putative, expressed, encoded by Sb02g004720.1 (SB02G004720.1), Sb01g005020.1 (SB01G005020.1), Sb09g025000.1 (SB09G025000.1)
   enzyme: lipid binding protein, putative, expressed, encoded by Sb02g005900.1 (SB02G005900.1), Sb02g039860.1 (SB02G039860.1), Sb01g004610.1 (SB01G004610.1), Sb10g027810.1 (SB10G027810.1), Sb10g027810.2 (SB10G027810.2), Sb10g029740.1 (SB10G029740.1)
   enzyme: RRP5 protein, putative, expressed, encoded by Sb02g006000.1 (SB02G006000.1)
   enzyme: response to freezing, encoded by Sb02g006020.1 (SB02G006020.1), Sb01g011225.1 (SB01G011225.1), Sb07g028060.2 (SB07G028060.2), Sb05g017240.1 (SB05G017240.1), Sb04g002555.1 (SB04G002555.1)
   enzyme: spotted leaf protein 11, putative, expressed, encoded by Sb02g006142.1 (SB02G006142.1), Sb02g023920.1 (SB02G023920.1), Sb10g008610.1 (SB10G008610.1), Sb01g027375.1 (SB01G027375.1), Sb07g020290.1 (SB07G020290.1), Sb07g020590.1 (SB07G020590.1)
   enzyme: 40S ribosomal protein S2, putative, expressed, encoded by Sb02g006200.1 (SB02G006200.1), Sb01g004250.1 (SB01G004250.1), Sb01g004260.1 (SB01G004260.1), Sb10g020150.1 (SB10G020150.1), Sb08g017450.1 (SB08G017450.1)
   enzyme: got1-like family protein, expressed, encoded by Sb01g043350.1 (SB01G043350.1), Sb01g043360.1 (SB01G043360.1), Sb02g038200.1 (SB02G038200.1), Sb02g038210.1 (SB02G038210.1), Sb10g012290.1 (SB10G012290.1), Sb10g017646.1 (SB10G017646.1), Sb04g025220.1 (SB04G025220.1)
   enzyme: structural constituent of ribosome, putative, expressed, encoded by Sb02g006656.1 (SB02G006656.1), Sb01g001650.1 (SB01G001650.1), Sb01g002970.1 (SB01G002970.1), Sb09g002070.1 (SB09G002070.1), Sb09g028130.1 (SB09G028130.1), Sb08g000930.1 (SB08G000930.1), Sb07g027720.1 (SB07G027720.1), Sb04g031340.1 (SB04G031340.1), Sb04g031340.2 (SB04G031340.2), Sb01g038800.1 (SB01G038800.1), Sb01g038810.1 (SB01G038810.1)
   enzyme: 40S ribosomal protein S12, putative, expressed, encoded by Sb02g006810.1 (SB02G006810.1), Sb09g019487.1 (SB09G019487.1), Sb09g020940.1 (SB09G020940.1), Sb09g029400.1 (SB09G029400.1)
   enzyme: cyclin delta-2, putative, expressed, encoded by Sb01g043610.1 (SB01G043610.1), Sb01g014590.1 (SB01G014590.1)
   enzyme: eukaryotic peptide chain release factor GTP-binding subunit, putative, expressed, encoded by Sb02g007166.1 (SB02G007166.1), Sb06g004300.1 (SB06G004300.1)
   enzyme: unnamed (annotated "FASYN-INITIAL-PWY"), encoded by Sb02g007175.1 (SB02G007175.1), Sb04g033675.1 (SB04G033675.1)
   enzyme: 60S acidic ribosomal protein P1, putative, expressed, encoded by Sb02g007640.1 (SB02G007640.1), Sb09g021900.1 (SB09G021900.1), Sb09g029390.1 (SB09G029390.1), Sb07g001570.1 (SB07G001570.1), Sb06g015440.1 (SB06G015440.1), Sb06g032330.1 (SB06G032330.1)
   enzyme: IAA-amino acid hydrolase ILR1-like 6 precursor, putative, expressed, encoded by Sb02g007710.1 (SB02G007710.1), Sb02g007720.1 (SB02G007720.1), Sb02g007730.1 (SB02G007730.1), Sb01g002080.1 (SB01G002080.1), Sb01g002090.1 (SB01G002090.1), Sb08g001450.1 (SB08G001450.1)
   enzyme: 60S ribosomal protein L2, putative, expressed, encoded by Sb02g009810.1 (SB02G009810.1), Sb09g026110.1 (SB09G026110.1), Sb08g018650.1 (SB08G018650.1), Sb08g018650.2 (SB08G018650.2)
   enzyme: kinesin-like protein, putative, encoded by Sb02g010860.1 (SB02G010860.1), Sb07g005040.1 (SB07G005040.1)
   enzyme: pre-mRNA processing factor, putative, expressed, encoded by Sb02g012970.1 (SB02G012970.1)
   enzyme: CAX-interacting protein 4, putative, encoded by Sb02g012980.1 (SB02G012980.1), Sb06g028050.1 (SB06G028050.1)
   enzyme: 40S ribosomal protein S7, putative, expressed, encoded by Sb02g014260.1 (SB02G014260.1), Sb09g016170.1 (SB09G016170.1), Sb01g038170.1 (SB01G038170.1), Sb01g038170.2 (SB01G038170.2)
   enzyme: plastid-specific 30S ribosomal protein 2, chloroplast precursor, putative, expressed, encoded by Sb02g018650.1 (SB02G018650.1)
   enzyme: bifunctional aspartokinase/homoserine dehydrogenase 2, chloroplast precursor, putative, expressed, encoded by Sb02g019450.1 (SB02G019450.1)
   enzyme: septum-promoting GTP-binding protein 1, putative, expressed, encoded by Sb02g022380.1 (SB02G022380.1), Sb02g034970.1 (SB02G034970.1)
   enzyme: 60S ribosomal protein L44, putative, expressed, encoded by Sb02g022390.1 (SB02G022390.1), Sb02g034975.1 (SB02G034975.1), Sb01g001840.1 (SB01G001840.1)
   enzyme: 60S ribosomal protein L33-B, putative, expressed, encoded by Sb02g022800.1 (SB02G022800.1), Sb10g006160.1 (SB10G006160.1), Sb09g027930.1 (SB09G027930.1), Sb04g035260.1 (SB04G035260.1)
   enzyme: protein HOTHEAD precursor, putative, expressed, encoded by Sb02g023010.1 (SB02G023010.1), Sb10g026110.1 (SB10G026110.1), Sb01g031110.1 (SB01G031110.1), Sb07g019920.1 (SB07G019920.1), Sb06g025960.1 (SB06G025960.1), Sb04g031910.1 (SB04G031910.1), Sb01g049320.1 (SB01G049320.1)
   enzyme: iron ion binding, encoded by Sb02g023310.1 (SB02G023310.1), Sb07g002070.1 (SB07G002070.1), Sb07g002070.2 (SB07G002070.2)
   enzyme: 60S ribosomal protein L34, putative, expressed, encoded by Sb02g024610.1 (SB02G024610.1), Sb07g003770.1 (SB07G003770.1), Sb07g021410.1 (SB07G021410.1)
   enzyme: MYB305, putative, encoded by Sb02g024640.1 (SB02G024640.1)
   enzyme: serine/threonine-protein kinase SAPK10, putative, expressed, encoded by Sb02g024770.1 (SB02G024770.1), Sb03g002360.1 (SB03G002360.1)
   enzyme: ubiquitin-protein ligase/ zinc ion binding protein, putative, encoded by Sb02g024800.1 (SB02G024800.1), Sb02g024820.1 (SB02G024820.1), Sb07g022160.1 (SB07G022160.1), Sb07g022165.1 (SB07G022165.1)
   enzyme: zinc finger protein 3, putative, encoded by Sb02g025380.1 (SB02G025380.1)
   enzyme: F-box domain containing protein, encoded by Sb02g025963.1 (SB02G025963.1), Sb02g025966.1 (SB02G025966.1), Sb09g020390.1 (SB09G020390.1), Sb09g028610.1 (SB09G028610.1)
   enzyme: ATP synthase epsilon chain, putative, encoded by Sb02g026260.1 (SB02G026260.1)
   enzyme: ubiquitin-specific protease 23, putative, expressed, encoded by Sb02g026980.1 (SB02G026980.1), Sb10g005680.1 (SB10G005680.1), Sb10g026010.1 (SB10G026010.1), Sb09g025110.1 (SB09G025110.1), Sb09g025110.2 (SB09G025110.2), Sb07g023330.1 (SB07G023330.1), Sb06g030580.1 (SB06G030580.1)
   enzyme: ATP binding protein, putative, encoded by Sb02g027640.1 (SB02G027640.1), Sb10g030860.1 (SB10G030860.1)
   enzyme: NB-ARC domain containing protein, expressed, encoded by Sb02g027790.1 (SB02G027790.1)
   enzyme: nuclear transcription factor Y subunit C-4, putative, expressed, encoded by Sb02g027870.1 (SB02G027870.1)
   enzyme: eukaryotic translation initiation factor 3 subunit 8, putative, expressed, encoded by Sb02g028310.1 (SB02G028310.1), Sb07g021915.1 (SB07G021915.1)
   enzyme: DNA topoisomerase 3-beta-1, putative, expressed, encoded by Sb02g029000.1 (SB02G029000.1)
   enzyme: 60S ribosomal protein L32, putative, expressed, encoded by Sb02g029030.1 (SB02G029030.1), Sb02g029050.1 (SB02G029050.1), Sb07g026620.1 (SB07G026620.1)
   enzyme: ANAC075, putative, expressed, encoded by Sb02g029300.1 (SB02G029300.1)
   enzyme: 60S ribosomal protein L7a, putative, expressed, encoded by Sb02g029380.1 (SB02G029380.1), Sb02g029400.1 (SB02G029400.1), Sb07g026085.1 (SB07G026085.1)
   enzyme: auxin-induced basic helix-loop-helix transcription factor, putative, expressed, encoded by Sb02g030260.1 (SB02G030260.1)
   enzyme: 6-phosphogluconolactonase, putative, expressed, encoded by Sb02g030620.1 (SB02G030620.1), Sb02g038710.1 (SB02G038710.1), Sb01g032450.1 (SB01G032450.1)
   enzyme: peroxisomal multifunctional enzyme type 2, putative, expressed, encoded by Sb02g031670.1 (SB02G031670.1), Sb02g031680.1 (SB02G031680.1), Sb08g009110.1 (SB08G009110.1), Sb08g009110.2 (SB08G009110.2), Sb06g010860.1 (SB06G010860.1), Sb04g020450.1 (SB04G020450.1)
   enzyme: 60 ribosomal protein L14, putative, expressed, encoded by Sb02g031930.1 (SB02G031930.1), Sb06g022580.1 (SB06G022580.1)
   enzyme: ATMAK10, putative, expressed, encoded by Sb02g032720.1 (SB02G032720.1), Sb04g036260.1 (SB04G036260.1), Sb04g036270.1 (SB04G036270.1)
   enzyme: amidase, putative, encoded by Sb02g033200.1 (SB02G033200.1), Sb02g033210.1 (SB02G033210.1)
